KBase model GCF_001308105.1: Fructose and mannose metabolism
Organism: Persicobacter sp. JZB09
10 reactions and 13 genes.
The model file names no subsystems; reactions are grouped by the subsystem or pathway that their identifiers have in BiGG, VMH, KEGG or MetaCyc, so a group may be only a fragment of its pathway.

- D-fructose-1-phosphate ⇌ Glycerone-phosphate + D-Glyceraldehyde in the cytosol. D-Fructose 1-phosphate D-glyceraldehyde-3-phosphate-lyase (EC 4.1.2.13), encoded by AO081_RS26800 and AO081_RS08255. KEGG R02568.
- L-Rhamnulose 1-phosphate ⇌ Glycerone-phosphate + L-Lactaldehyde in the cytosol. L-Rhamnulose-1-phosphate lactaldehyde-lyase (EC 4.1.2.19), encoded by AO081_RS29365. KEGG R02263.
- NADP + GDP-L-fucose ⇌ NADPH + H+ + GDP-4-dehydro-D-rhamnose in the cytosol. GDP-L-fucose:NADP+ 4-oxidoreductase (3,5-epimerizing) (EC 1.1.1.271), encoded by AO081_RS13795. KEGG R05692.
- NAD + Sorbitol ⇌ NADH + H+ + D-Fructose in the cytosol. D-Glucitol:NAD+ 2-oxidoreductase (EC 1.1.1.124, 1.1.1.138, 1.1.1.14), encoded by AO081_RS26595. KEGG R00875.
- L-Fucose ⇌ L-Fuculose in the cytosol. L-fucose aldose-ketose-isomerase (EC 5.3.1.25, 5.3.1.3), encoded by AO081_RS29385. KEGG R03163.
- ATP + L-Fuculose ⇌ ADP + H+ + L-Fuculose1-phosphate in the cytosol. ATP:L-fuculose 1-phosphotransferase (EC 2.7.1.51), encoded by AO081_RS29380. KEGG R03241.
- L-Rhamnose ⇌ L-Rhamnulose in the cytosol. L-Rhamnose ketol-isomerase (EC 5.3.1.14), encoded by AO081_RS29555. KEGG R02437.
- D-mannose-6-phosphate ⇌ D-Mannose1-phosphate in the cytosol. D-Mannose 6-phosphate 1,6-phosphomutase (EC 5.4.2.8), encoded by AO081_RS02050. KEGG R01818.
- GDP + D-Mannose1-phosphate ⇌ Phosphate + GDP-mannose in the cytosol. GDP:D-mannose-1-phosphate guanylyltransferase (EC 2.7.7.22), encoded by AO081_RS16320 and AO081_RS05105. KEGG R00883.
- GDP-mannose → H2O + GDP-4-dehydro-D-rhamnose in the cytosol. GDP-mannose 4,6-hydro-lyase (GDP-4-dehydro-6-deoxy-D-mannose-forming) (EC 4.2.1.47), encoded by AO081_RS13800 and AO081_RS11545. KEGG R00888.